Organism: Mus musculus (translated from human by orthology)
Evidence: text mining, prediction, high-throughput screens or automatic expansion of pathway diagrams; not curated as such by hand

Text-mined or predicted regulation:
1. Ar (Androgen receptor) regulates transcription of [this gene product] [HTRIdb, ReMap, DoRothEA confidence D; PMID 20610535]
2. Transcription factors without a cited paper, each regulates transcription of [this gene product]: Ahr, Arid2, Arid3a, Arnt, Atf3, Batf, Bcl11a, Bmal1, Brf2, Cdx2, Cebpb, Cebpg, E2f5, E2f7, Ebf1, Elf3, Erg, Esrra, Etv4, Fosl1, Fosl2, Foxa2, Foxj2, Foxm1, Foxo1, Gabpa, Gata1, Gata4, Gata6, Grhl2, Gtf2b, Hes1, Hhex, Hif1a, Hinfp, Hmbox1, Hnf1b, Hnf4g, Hoxb13, Ikzf1, Irf1, Irf4, Jun, Junb, Mafb, Maff, Mafg, Mafk, Mef2a, Mef2c, Meis1, Meis2, Mybl2, Myc, Myod1, Ncoa1, Ncoa2, Ncoa3, Nfe2, Nfic, Nfkb2, Nr1h2, Nr1h3, Nr2c2, Nr2f2, Nr2f6, Nr3c1, Nr4a1, Nr5a2, Onecut1, Otx2, Pax5, Pbx2, Pdx1, Pgr, Pou4f2, Prdm1, Prox1, Rela, Relb, Runx2, Runx3, Rxra, Smad1, Smad3, Sox13, Sox9, Sp1, Stat5a, Stat5b, Tbx21, Tcf7, Tcf7l2, Tead4, Terf1, Terf2, Tfap4, Tp73, Twist1, Yy1, Zbtb16, Zfp217, Zfp644, Znf143, Znf318, Znf750 [ReMap, DoRothEA confidence D]; Atf1, Atf2, Crem [HOCOMOCO, ReMap, DoRothEA confidence C]; Brca1, Max, Sin3a [ENCODE-proximal]; Cebpa, Ctcf, Esr1, Fos, Foxp1, Gata2, Gata3, Hnf4a, Mitf, Runx1, Sox2, Spi1, Stat1, Tal1, Tfap2c, Vdr [PAZAR, ReMap, DoRothEA confidence B]; Creb1 [HOCOMOCO, JASPAR, ReMap, DoRothEA confidence C]; E2f1, Egr1, Ets1 [PAZAR, DoRothEA confidence D]; Jund, Zbtb33 [ENCODE-proximal, ReMap, DoRothEA confidence D]; Mbd1, Nfya, Pknox1, Rbpj, Rfx5, Tcf12 [ARACNe-GTEx, ReMap, DoRothEA confidence C]

Target: Thada
Identifier: A8C756
Protein name: tRNA (32-2'-O)-methyltransferase regulator THADA